A KEGG organism pathway
Organism: Nocardiopsis sp. LDBS0036 (Prokaryotes > Bacteria > Actinomycetota > Nocardiopsis)
Genes are placed on KEGG's reference pathway by orthology. The organism may not use every step.
Only part of this genome's gene assignments is listed here.

Reaction sequence 1 (genes listed for only part of it)
(1) Acetyl-CoA => Pyruvate. 2 Reduced ferredoxin + Acetyl-CoA + CO2 + 2 H+ <=> 2 Oxidized ferredoxin + Pyruvate + CoA (R01196, EC 1.2.7.11). Catalysed by 2-oxoglutarate/2-oxoacid ferredoxin oxidoreductase subunit alpha: UIS43_21045; 2-oxoglutarate/2-oxoacid ferredoxin oxidoreductase subunit beta: UIS43_21040.
(2) Pyruvate => Phosphoenolpyruvate. ATP + Pyruvate + Orthophosphate <=> AMP + Phosphoenolpyruvate + Diphosphate (R00206, EC 2.7.9.1). Catalysed by pyruvate, orthophosphate dikinase: ppdK (UIS43_25450).
(3) Phosphoenolpyruvate => Oxaloacetate. Orthophosphate + Oxaloacetate <=> H2O + Phosphoenolpyruvate + CO2 (R00345, EC 4.1.1.31). Catalysed by phosphoenolpyruvate carboxylase: UIS43_13385.
  Alternative to steps 2-3: Pyruvate => Oxaloacetate. ATP + Pyruvate + HCO3- <=> ADP + Orthophosphate + Oxaloacetate (R00344, EC 6.4.1.1). Catalysed by pyruvate carboxylase: UIS43_27545.
(4) Oxaloacetate => (S)-Malate. (S)-Malate + NAD+ <=> Oxaloacetate + NADH + H+ (R00342, EC 1.1.1.37). Catalysed by malate dehydrogenase: UIS43_25610.
(5) (S)-Malate <=> Fumarate. (S)-Malate <=> Fumarate + H2O (R01082, EC 4.2.1.2). Catalysed by fumarate hydratase, class II: UIS43_22075.
(6) Fumarate <=> Succinate. Quinone + Succinate <=> Hydroquinone + Fumarate (R02164, EC 1.3.5.1). Catalysed by succinate dehydrogenase flavoprotein subunit: UIS43_13295, UIS43_13315; succinate dehydrogenase iron-sulfur subunit: UIS43_13290, UIS43_13320.
(7) Succinate => Succinyl-CoA. ATP + Succinate + CoA <=> ADP + Orthophosphate + Succinyl-CoA (R00405, EC 6.2.1.5). Catalysed by succinyl-CoA synthetase alpha subunit: sucD (UIS43_14255), sucD (UIS43_21840); succinyl-CoA synthetase beta subunit: sucC (UIS43_14260), sucC (UIS43_21835).
(8) Succinyl-CoA => 2-Oxoglutarate. 2 Reduced ferredoxin + Succinyl-CoA + CO2 + 2 H+ <=> 2 Oxidized ferredoxin + 2-Oxoglutarate + CoA (R01197, EC 1.2.7.11, 1.2.7.3). Catalysed by 2-oxoglutarate/2-oxoacid ferredoxin oxidoreductase subunit alpha: UIS43_21045; 2-oxoglutarate/2-oxoacid ferredoxin oxidoreductase subunit beta: UIS43_21040.
(9) 2-Oxoglutarate => Isocitrate. Isocitrate + NADP+ <=> 2-Oxoglutarate + CO2 + NADPH + H+ (R00267, EC 1.1.1.42). Catalysed by isocitrate dehydrogenase: UIS43_13480.
(10) Isocitrate => cis-Aconitate. Isocitrate <=> cis-Aconitate + H2O (R01900, EC 4.2.1.3). Catalysed by aconitate hydratase A / 2-methylisocitrate dehydratase: acnA (UIS43_07970), UIS43_20255, acnA (UIS43_26750).
(11) cis-Aconitate => Citrate. Citrate <=> cis-Aconitate + H2O (R01325, EC 4.2.1.3). Catalysed by aconitate hydratase A / 2-methylisocitrate dehydratase: acnA, UIS43_20255.
(12) Citrate => (3S)-Citryl-CoA. Reaction R01322.
(13) (3S)-Citryl-CoA => Oxaloacetate + Acetyl-CoA. Reaction R00354.

Further reactions
  (S)-Methylmalonyl-CoA => (R)-Methylmalonyl-CoA. (R)-Methylmalonyl-CoA <=> (S)-Methylmalonyl-CoA (R02765, EC 5.1.99.1). Catalysed by methylmalonyl-CoA/ethylmalonyl-CoA epimerase: mce (UIS43_23345).
  (R)-Methylmalonyl-CoA <=> Succinyl-CoA (R00833, EC 5.4.99.2). Catalysed by methylmalonyl-CoA mutase: UIS43_19800, scpA (UIS43_19805).
  Acetoacetyl-CoA => Acetyl-CoA. 2 Acetyl-CoA <=> CoA + Acetoacetyl-CoA (R00238, EC 2.3.1.9). Catalysed by acetyl-CoA C-acetyltransferase: UIS43_21945, UIS43_23350.
  10-Formyltetrahydrofolate => 5,10-Methenyltetrahydrofolate. 5,10-Methenyltetrahydrofolate + H2O <=> 10-Formyltetrahydrofolate + H+ (R01655, EC 3.5.4.9). Catalysed by methylenetetrahydrofolate dehydrogenase (NADP+) / methenyltetrahydrofolate cyclohydrolase: UIS43_13495.
  5,10-Methenyltetrahydrofolate => 5,10-Methylenetetrahydrofolate. 5,10-Methylenetetrahydrofolate + NADP+ <=> 5,10-Methenyltetrahydrofolate + NADPH (R01220, EC 1.5.1.5). Catalysed by methylenetetrahydrofolate dehydrogenase (NADP+) / methenyltetrahydrofolate cyclohydrolase: UIS43_13495.
  5,10-Methylenetetrahydrofolate => 5-Methyltetrahydrofolate. 5-Methyltetrahydrofolate + NAD+ <=> 5,10-Methylenetetrahydrofolate + NADH + H+ (R07168, EC 1.5.1.54). Catalysed by methylenetetrahydrofolate reductase (NADH): metF (UIS43_09170).
  Acetyl phosphate <=> Acetate. ATP + Acetate <=> ADP + Acetyl phosphate (R00315, EC 2.7.2.1). Catalysed by acetate kinase: UIS43_04645.
  Acetate => Acetyl-CoA. ATP + Acetate + CoA <=> AMP + Diphosphate + Acetyl-CoA (R00235, EC 6.2.1.1). Catalysed by acetyl-CoA synthetase: UIS43_00175, UIS43_04660, acs (UIS43_18730), UIS43_23735.

This pathway is Carbon fixation pathways in prokaryotes - Nocardiopsis sp. LDBS0036.
KEGG pathway nocb00720
Class: Metabolism > Energy metabolism
